One subsystem of Path2Models BMID000000140718, a genome-scale metabolic model of Acidovorax citrulli (strain AAC00-1): 31 reactions and 57 genes.
The model assigns no subsystems; reactions are grouped by the KEGG pathway of their KEGG reaction, so a group may be only a fragment of its pathway. Arrows are two-way because the pipeline did not curate directions.

1. 5-phosphoribosylamine:diphosphate phospho-alpha-D-ribosyltransferase (glutamate-amidating), EC 2.4.2.14
   H2O + L-glutamine zwitterion + 5-phosphoribosyl diphosphate <=> diphosphate(3-) + 5-phosphonato-D-ribosylaminium(1-) + L-glutamate  (intracellular)
   Genes: Aave_1863 or MetaCyc_GI5W_1883_MONOMER

2. hydrogen-carbonate:L-glutamine amido-ligase (ADP-forming, carbamate-phosphorylating), EC 6.3.5.5
   H2O + 2 ATP + L-glutamine zwitterion + bicarbonate <=> 2 H(+) + carbamoyl phosphate(2-) + 2 ADP + L-glutamate + phosphate  (intracellular)
   Genes: Aave_2610 or Aave_2611 or MetaCyc_GI5W_2642_MONOMER or MetaCyc_GI5W_2643_MONOMER or MetaCyc_GI5W_3550_MONOMER

3. carbamoyl-phosphate:L-aspartate carbamoyltransferase, EC 2.1.3.2
   H(+) + N-carbamoyl-L-aspartate(2-) + phosphate <=> carbamoyl phosphate(2-) + L-aspartate(1-)  (intracellular)
   Genes: Aave_0910 or Aave_1310 or MetaCyc_GI5W_914_MONOMER or MetaCyc_GI5W_1315_MONOMER

4. IMP:L-aspartate ligase (GDP-forming), EC 6.3.4.4
   H(+) + IMP(2-) + L-aspartate(1-) + GTP <=> 2 H(+) + GDP(2-) + N(6)-(1,2-dicarboxylatoethyl)-AMP(4-) + phosphate  (intracellular)
   Genes: Aave_1434 or MetaCyc_GI5W_1439_MONOMER

5. N6-(1,2-dicarboxyethyl)AMP AMP-lyase (fumarate-forming), EC 4.3.2.2
   AMP + fumarate(2-) <=> N(6)-(1,2-dicarboxylatoethyl)-AMP(4-)  (intracellular)
   Genes: Aave_3210 or Aave_4669 or MetaCyc_GI5W_3247_MONOMER or MetaCyc_GI5W_4731_MONOMER

6. L-aspartate:L-glutamine amido-ligase (AMP-forming), EC 6.3.5.4
   H2O + ATP + L-glutamine zwitterion + L-aspartate(1-) <=> H(+) + diphosphate(3-) + AMP + L-asparagine zwitterion + L-glutamate  (intracellular)
   Genes: Aave_0959 or Aave_0961 or Aave_2559 or Aave_4182 or Aave_0966 or Aave_1009 or MetaCyc_GI5W_963_MONOMER or MetaCyc_GI5W_965_MONOMER

7. L-Asparagine amidohydrolase, EC 3.5.1.1, 3.5.1.38, 3.5.5.4
   NH4(+) + L-aspartate(1-) <=> L-asparagine zwitterion + H2O  (intracellular)
   Genes: Aave_2559 or Aave_4182 or Aave_0959 or Aave_0961 or MetaCyc_GI5W_2591_MONOMER or MetaCyc_GI5W_1672_MONOMER

8. L-aspartate:ammonia ligase (AMP-forming), EC 6.3.1.1, 6.3.5.4
   H(+) + diphosphate(3-) + AMP + L-asparagine zwitterion <=> NH4(+) + ATP + L-aspartate(1-)  (intracellular)
   Genes: Aave_0959 or Aave_0961 or Aave_2559 or Aave_4182 or MetaCyc_GI5W_963_MONOMER or MetaCyc_GI5W_965_MONOMER

9. aspartate racemase, EC 5.1.1.13
   D-aspartate(1-) <=> L-aspartate(1-)  (intracellular)
   Genes: Aave_1663

10. L-Aspartic acid:oxygen oxidoreductase (deaminating), EC 1.4.3.15, 1.4.3.16, 1.4.3.2
   H2O + dioxygen + L-aspartate(1-) <=> NH4(+) + hydrogen peroxide + oxaloacetate  (intracellular)
   Genes: Aave_3840

11. L-glutamate:NAD+ oxidoreductase (deaminating), EC 1.4.1.2, 1.4.1.3, 1.4.1.4
   H2O + NAD(+) + L-glutamate <=> H(+) + NADH(2-) + NH4(+) + 2-oxoglutarate  (intracellular)
   Genes: Aave_0188 or Aave_0966 or Aave_1009 or Aave_3888

12. L-Aspartate:2-oxoglutarate aminotransferase, EC 2.6.1.1
   oxaloacetate + L-glutamate <=> 2-oxoglutarate + L-aspartate(1-)  (intracellular)
   Genes: Aave_3888 or MetaCyc_GI5W_1261_MONOMER

13. L-Alanine:2-oxoglutarate aminotransferase, EC 2.6.1.2
   pyruvate + L-glutamate <=> 2-oxoglutarate + L-alanine zwitterion  (intracellular)
   Genes: Aave_1237

14. L-Glutamate:NADP+ oxidoreductase (transaminating), EC 1.4.1.13
   H(+) + 2-oxoglutarate + L-glutamine zwitterion + NADPH <=> NADP(+) + 2 L-glutamate  (intracellular)
   Genes: Aave_0966 or Aave_1009 or Aave_0188 or Aave_3888 or Aave_0959 or Aave_0961 or MetaCyc_GI5W_970_MONOMER

15. L-glutamate:NAD+ oxidoreductase (transaminating), EC 1.4.1.14
   H(+) + NADH(2-) + 2-oxoglutarate + L-glutamine zwitterion <=> NAD(+) + 2 L-glutamate  (intracellular)
   Genes: Aave_0966 or Aave_1009 or Aave_0188 or Aave_3888 or Aave_0959 or Aave_0961 or MetaCyc_GI5W_1012_MONOMER or MetaCyc_GI5W_1013_MONOMER

16. L-Glutamate:NADP+ oxidoreductase (deaminating), EC 1.4.1.13, 1.4.1.2, 1.4.1.3, 1.4.1.4
   H2O + NADP(+) + L-glutamate <=> H(+) + NH4(+) + 2-oxoglutarate + NADPH  (intracellular)
   Genes: Aave_0188 or Aave_0966 or Aave_1009 or Aave_3888 or MetaCyc_GI5W_188_MONOMER or MetaCyc_GI5W_970_MONOMER

17. 4-aminobutanoate:2-oxoglutarate aminotransferase, EC 2.6.1.19
   4-oxobutanoate + L-glutamate <=> 4-aminobutanoate + 2-oxoglutarate  (intracellular)
   Genes: MetaCyc_GI5W_4380_MONOMER

18. L-Glutamate:ammonia ligase (ADP-forming), EC 6.3.1.2
   H(+) + L-glutamine zwitterion + ADP + phosphate <=> NH4(+) + ATP + L-glutamate  (intracellular)
   Genes: Aave_1442 or Aave_4182 or MetaCyc_GI5W_1452_MONOMER

19. L-Glutamine amidohydrolase, EC 1.4.1.13, 1.4.7.1, 3.5.1.2, 3.5.1.38, 4.3.3.6, 6.3.5.4, 6.3.5.5
   H2O + L-glutamine zwitterion <=> NH4(+) + L-glutamate  (intracellular)
   Genes: Aave_4182 or Aave_1442 or MetaCyc_GI5W_4229_MONOMER or MetaCyc_GI5W_963_MONOMER or MetaCyc_GI5W_965_MONOMER or MetaCyc_GI5W_2591_MONOMER or MetaCyc_GI5W_2642_MONOMER or MetaCyc_GI5W_2643_MONOMER or MetaCyc_GI5W_3550_MONOMER or MetaCyc_GI5W_970_MONOMER

20. (S)-1-pyrroline-5-carboxylate:NAD+ oxidoreductase, EC 1.5.1.-, 1.5.1.12
   2 H2O + (S)-1-pyrroline-5-carboxylate + NAD(+) <=> H(+) + NADH(2-) + L-glutamate  (intracellular)
   Genes: Aave_3321

21. (S)-1-pyrroline-5-carboxylate:NADP+ oxidoreductase, EC 1.5.1.12
   2 H2O + (S)-1-pyrroline-5-carboxylate + NADP(+) <=> H(+) + NADPH + L-glutamate  (intracellular)
   Genes: Aave_3321 or MetaCyc_GI5W_3360_MONOMER

22. L-glutamine:D-fructose-6-phosphate isomerase (deaminating), EC 2.6.1.16
   L-glutamine zwitterion + beta-D-fructofuranose 6-phosphate(2-) <=> 2-ammonio-2-deoxy-D-glucopyranose 6-phosphate(1-) + L-glutamate  (intracellular)
   Genes: Aave_4036 or Aave_3017 or MetaCyc_GI5W_4083_MONOMER

23. Succinate-semialdehyde:NAD+ oxidoreductase, EC 1.2.1.16, 1.2.1.24
   2 H(+) + NADH(2-) + succinate(2-) <=> 4-oxobutanoate + H2O + NAD(+)  (intracellular)
   Genes: Aave_1365 or Aave_2081 or Aave_2192

24. L-Alanine:NAD+ oxidoreductase (deaminating), EC 1.4.1.1
   H2O + L-alanine zwitterion + NAD(+) <=> H(+) + NADH(2-) + NH4(+) + pyruvate  (intracellular)
   Genes: Aave_1237

25. L-Aspartate ammonia-lyase, EC 3.5.1.38, 4.3.1.1
   NH4(+) + fumarate(2-) <=> L-aspartate(1-)  (intracellular)
   Genes: Aave_4182

26. L-Citrulline:L-aspartate ligase (AMP-forming), EC 6.3.4.5
   H(+) + diphosphate(3-) + AMP + (N(omega)-L-arginino)succinate(1-) <=> L-citrulline zwitterion + ATP + L-aspartate(1-)  (intracellular)
   Genes: Aave_1856 or MetaCyc_GI5W_1876_MONOMER

27. L-alanine:oxaloacetate aminotransferase, EC 2.6.1.12
   pyruvate + L-aspartate(1-) <=> L-alanine zwitterion + oxaloacetate  (intracellular)
   Genes: Aave_1237

28. L-Alanine:glyoxylate aminotransferase, EC 2.6.1.44
   pyruvate + glycine <=> L-alanine zwitterion + glyoxylate  (intracellular)
   Genes: Aave_1237

29. Carbon-dioxide:ammonia ligase (ADP-forming,carbamate-phosphorylating), EC 6.3.4.16
   3 H(+) + carbamoyl phosphate(2-) + 2 ADP + phosphate <=> CO(2) + NH4(+) + H2O + 2 ATP  (intracellular)
   Genes: MetaCyc_GI5W_2642_MONOMER or MetaCyc_GI5W_2643_MONOMER or MetaCyc_GI5W_3550_MONOMER

30. Succinate-semialdehyde:NADP+ oxidoreductase, EC 1.2.1.16, 1.2.1.79
   2 H(+) + succinate(2-) + NADPH <=> 4-oxobutanoate + H2O + NADP(+)  (intracellular)
   Genes: Aave_1365 or Aave_2081 or Aave_2192 or MetaCyc_GI5W_2109_MONOMER or MetaCyc_GI5W_2220_MONOMER

31. 2-(Nomega-L-arginino)succinate arginine-lyase (fumarate-forming), EC 4.3.2.1
   L-argininium(1+) + fumarate(2-) <=> (N(omega)-L-arginino)succinate(1-)  (intracellular)
   Genes: Aave_1945 or Aave_1949 or MetaCyc_GI5W_1972_MONOMER or MetaCyc_GI5W_1976_MONOMER

Genes: Aave_1863, MetaCyc_GI5W_1883_MONOMER, Aave_3210, Aave_4669, MetaCyc_GI5W_3247_MONOMER, MetaCyc_GI5W_4731_MONOMER, Aave_1434, MetaCyc_GI5W_1439_MONOMER, Aave_2610, Aave_2611, MetaCyc_GI5W_2642_MONOMER, MetaCyc_GI5W_2643_MONOMER, MetaCyc_GI5W_3550_MONOMER, Aave_0910, Aave_1310, MetaCyc_GI5W_914_MONOMER, MetaCyc_GI5W_1315_MONOMER, Aave_0959, Aave_0961, Aave_2559, Aave_4182, Aave_0966, Aave_1009, MetaCyc_GI5W_963_MONOMER, MetaCyc_GI5W_965_MONOMER, MetaCyc_GI5W_2591_MONOMER, MetaCyc_GI5W_1672_MONOMER, Aave_1663, Aave_3840, Aave_3888, MetaCyc_GI5W_1261_MONOMER, Aave_1856, MetaCyc_GI5W_1876_MONOMER, Aave_1945, Aave_1949, MetaCyc_GI5W_1972_MONOMER, MetaCyc_GI5W_1976_MONOMER, Aave_1237, Aave_1365, Aave_2081, Aave_2192, MetaCyc_GI5W_2109_MONOMER, MetaCyc_GI5W_2220_MONOMER, Aave_0188, MetaCyc_GI5W_970_MONOMER, MetaCyc_GI5W_1012_MONOMER, MetaCyc_GI5W_1013_MONOMER, MetaCyc_GI5W_188_MONOMER, Aave_1442, MetaCyc_GI5W_1452_MONOMER, MetaCyc_GI5W_4229_MONOMER, Aave_3321, MetaCyc_GI5W_3360_MONOMER, Aave_4036, Aave_3017, MetaCyc_GI5W_4083_MONOMER, MetaCyc_GI5W_4380_MONOMER

Subsystem: Alanine, aspartate and glutamate metabolism